Organism: Fragaria vesca
Source: PlantRegMap
Method: promoter scan with the factor's binding motif, no further support

Genes with the motif in their promoter (291):
gene07763-v1.0-hybrid, gene23855-v1.0-hybrid, gene23673-v1.0-hybrid, gene30301-v1.0-hybrid, gene00355-v1.0-hybrid, gene10350-v1.0-hybrid, gene21137-v1.0-hybrid, gene30036-v1.0-hybrid, gene22297-v1.0-hybrid, gene04483-v1.0-hybrid, gene28282-v1.0-hybrid, gene15184-v1.0-hybrid, gene08551-v1.0-hybrid, gene12556-v1.0-hybrid, gene16424-v1.0-hybrid, gene23713-v1.0-hybrid, gene32092-v1.0-hybrid, gene22559-v1.0-hybrid, gene31568-v1.0-hybrid, gene10975-v1.0-hybrid, gene26354-v1.0-hybrid, gene25064-v1.0-hybrid, gene09938-v1.0-hybrid, gene06089-v1.0-hybrid, gene19303-v1.0-hybrid,
gene19449-v1.0-hybrid, gene08305-v1.0-hybrid, gene22201-v1.0-hybrid, gene05347-v1.0-hybrid, gene06106-v1.0-hybrid, gene31718-v1.0-hybrid, gene00739-v1.0-hybrid, gene01765-v1.0-hybrid, gene32616-v1.0-hybrid, gene23552-v1.0-hybrid, gene22492-v1.0-hybrid, gene14260-v1.0-hybrid, gene04933-v1.0-hybrid, gene28194-v1.0-hybrid, gene10847-v1.0-hybrid, gene14234-v1.0-hybrid, gene20409-v1.0-hybrid, gene31711-v1.0-hybrid, gene23416-v1.0-hybrid, gene19756-v1.0-hybrid, gene13294-v1.0-hybrid, gene02223-v1.0-hybrid, gene17258-v1.0-hybrid, gene19250-v1.0-hybrid, gene20805-v1.0-hybrid,
gene00785-v1.0-hybrid, gene16492-v1.0-hybrid, gene04571-v1.0-hybrid, gene00256-v1.0-hybrid, gene15076-v1.0-hybrid, gene09009-v1.0-hybrid, gene33825-v1.0-hybrid, gene12901-v1.0-hybrid, gene09305-v1.0-hybrid, gene31937-v1.0-hybrid, gene03878-v1.0-hybrid, gene32015-v1.0-hybrid, gene10352-v1.0-hybrid, gene03648-v1.0-hybrid, gene29316-v1.0-hybrid, gene08371-v1.0-hybrid, gene10981-v1.0-hybrid, gene04241-v1.0-hybrid, gene08628-v1.0-hybrid, gene08964-v1.0-hybrid, gene00594-v1.0-hybrid, gene28104-v1.0-hybrid, gene20069-v1.0-hybrid, gene23601-v1.0-hybrid, gene16580-v1.0-hybrid,
gene32554-v1.0-hybrid, gene22458-v1.0-hybrid, gene28120-v1.0-hybrid, gene29060-v1.0-hybrid, gene28141-v1.0-hybrid, gene01526-v1.0-hybrid, gene08247-v1.0-hybrid, gene26476-v1.0-hybrid, gene30775-v1.0-hybrid, gene18517-v1.0-hybrid, gene17446-v1.0-hybrid, gene13611-v1.0-hybrid, gene27938-v1.0-hybrid, gene12171-v1.0-hybrid, gene28917-v1.0-hybrid, gene05777-v1.0-hybrid, gene05162-v1.0-hybrid, gene29082-v1.0-hybrid, gene30773-v1.0-hybrid, gene00120-v1.0-hybrid, gene20043-v1.0-hybrid, gene08457-v1.0-hybrid, gene00615-v1.0-hybrid, gene32528-v1.0-hybrid, gene14225-v1.0-hybrid,
gene10288-v1.0-hybrid, gene12102-v1.0-hybrid, gene31346-v1.0-hybrid, gene21509-v1.0-hybrid, gene06441-v1.0-hybrid, gene08266-v1.0-hybrid, gene31924-v1.0-hybrid, gene23934-v1.0-hybrid, gene20425-v1.0-hybrid, gene00754-v1.0-hybrid, gene09061-v1.0-hybrid, gene23644-v1.0-hybrid, gene01124-v1.0-hybrid, gene25847-v1.0-hybrid, gene05007-v1.0-hybrid, gene11953-v1.0-hybrid, gene15917-v1.0-hybrid, gene31716-v1.0-hybrid, gene14606-v1.0-hybrid, gene21953-v1.0-hybrid, gene19656-v1.0-hybrid, gene00655-v1.0-hybrid, gene11165-v1.0-hybrid, gene05569-v1.0-hybrid, gene24692-v1.0-hybrid,
gene23101-v1.0-hybrid, gene06631-v1.0-hybrid, gene23157-v1.0-hybrid, gene23660-v1.0-hybrid, gene10982-v1.0-hybrid, gene08945-v1.0-hybrid, gene25669-v1.0-hybrid, gene04914-v1.0-hybrid, gene00151-v1.0-hybrid, gene20406-v1.0-hybrid, gene22217-v1.0-hybrid, gene20846-v1.0-hybrid, gene00519-v1.0-hybrid, gene20089-v1.0-hybrid, gene00237-v1.0-hybrid, gene27337-v1.0-hybrid, gene08698-v1.0-hybrid, gene15712-v1.0-hybrid, gene25210-v1.0-hybrid, gene09000-v1.0-hybrid, gene31696-v1.0-hybrid, gene01525-v1.0-hybrid, gene05141-v1.0-hybrid, gene11823-v1.0-hybrid, gene06092-v1.0-hybrid,
gene09008-v1.0-hybrid, gene11387-v1.0-hybrid, gene05780-v1.0-hybrid, gene06621-v1.0-hybrid, gene14197-v1.0-hybrid, gene24342-v1.0-hybrid, gene23254-v1.0-hybrid, gene30238-v1.0-hybrid, gene12034-v1.0-hybrid, gene12447-v1.0-hybrid, gene13858-v1.0-hybrid, gene15131-v1.0-hybrid, gene05413-v1.0-hybrid, gene06093-v1.0-hybrid, gene18181-v1.0-hybrid, gene15960-v1.0-hybrid, gene02655-v1.0-hybrid, gene31302-v1.0-hybrid, gene16579-v1.0-hybrid, gene27065-v1.0-hybrid, gene01172-v1.0-hybrid, gene26191-v1.0-hybrid, gene11822-v1.0-hybrid, gene28283-v1.0-hybrid, gene16954-v1.0-hybrid,
gene22724-v1.0-hybrid, gene06676-v1.0-hybrid, gene15788-v1.0-hybrid, gene32239-v1.0-hybrid, gene27873-v1.0-hybrid, gene07876-v1.0-hybrid, gene20878-v1.0-hybrid, gene26445-v1.0-hybrid, gene30373-v1.0-hybrid, gene06841-v1.0-hybrid, gene28105-v1.0-hybrid, gene25183-v1.0-hybrid, gene20032-v1.0-hybrid, gene13293-v1.0-hybrid, gene14773-v1.0-hybrid, gene29002-v1.0-hybrid, gene01084-v1.0-hybrid, gene20477-v1.0-hybrid, gene30136-v1.0-hybrid, gene07600-v1.0-hybrid, gene01128-v1.0-hybrid, gene29980-v1.0-hybrid, gene16197-v1.0-hybrid, gene09848-v1.0-hybrid, gene27184-v1.0-hybrid,
gene02239-v1.0-hybrid, gene34048-v1.0-hybrid, gene30569-v1.0-hybrid, gene09396-v1.0-hybrid, gene14949-v1.0-hybrid, gene28916-v1.0-hybrid, gene07505-v1.0-hybrid, gene21971-v1.0-hybrid, gene25936-v1.0-hybrid, gene11799-v1.0-hybrid, gene02725-v1.0-hybrid, gene03783-v1.0-hybrid, gene18379-v1.0-hybrid, gene23918-v1.0-hybrid, gene27939-v1.0-hybrid, gene25710-v1.0-hybrid, gene13638-v1.0-hybrid, gene22723-v1.0-hybrid, gene05405-v1.0-hybrid, gene08265-v1.0-hybrid, gene31179-v1.0-hybrid, gene18090-v1.0-hybrid, gene21043-v1.0-hybrid, gene19810-v1.0-hybrid, gene18186-v1.0-hybrid,
gene32594-v1.0-hybrid, gene25547-v1.0-hybrid, gene19717-v1.0-hybrid, gene32237-v1.0-hybrid, gene11082-v1.0-hybrid, gene13747-v1.0-hybrid, gene03529-v1.0-hybrid, gene08138-v1.0-hybrid, gene21409-v1.0-hybrid, gene07467-v1.0-hybrid, gene02624-v1.0-hybrid, gene19979-v1.0-hybrid, gene00555-v1.0-hybrid, gene31695-v1.0-hybrid, gene24302-v1.0-hybrid, gene27081-v1.0-hybrid, gene08440-v1.0-hybrid, gene23743-v1.0-hybrid, gene28887-v1.0-hybrid, gene11927-v1.0-hybrid, gene15787-v1.0-hybrid, gene22435-v1.0-hybrid, gene25184-v1.0-hybrid, gene16779-v1.0-hybrid, gene01383-v1.0-hybrid,
gene26535-v1.0-hybrid, gene23884-v1.0-hybrid, gene19642-v1.0-hybrid, gene06842-v1.0-hybrid, gene13261-v1.0-hybrid, gene14963-v1.0-hybrid, gene04570-v1.0-hybrid, gene27937-v1.0-hybrid, gene21553-v1.0-hybrid, gene15329-v1.0-hybrid, gene30300-v1.0-hybrid, gene18146-v1.0-hybrid, gene00661-v1.0-hybrid, gene05004-v1.0-hybrid, gene00233-v1.0-hybrid, gene02643-v1.0-hybrid, gene23795-v1.0-hybrid, gene26258-v1.0-hybrid, gene31567-v1.0-hybrid, gene33850-v1.0-hybrid, gene28635-v1.0-hybrid, gene15038-v1.0-hybrid, gene28279-v1.0-hybrid, gene19655-v1.0-hybrid, gene13074-v1.0-hybrid,
gene00590-v1.0-hybrid, gene16444-v1.0-hybrid, gene19023-v1.0-hybrid, gene27699-v1.0-hybrid, gene28339-v1.0-hybrid, gene00464-v1.0-hybrid, gene17956-v1.0-hybrid, gene21981-v1.0-hybrid, gene08151-v1.0-hybrid, gene02448-v1.0-hybrid, gene21019-v1.0-hybrid, gene18908-v1.0-hybrid, gene22461-v1.0-hybrid, gene27205-v1.0-hybrid, gene09934-v1.0-hybrid, gene19635-v1.0-hybrid

Regulon: gene18636-v1.0-hybrid targets
